Methane metabolism - Halobacterium hubeiense
KEGG pathway hhb00680
Organism: Halobacterium hubeiense (Prokaryotes > Archaea > Methanobacteriota > Halobacterium)
Genes are placed on KEGG's reference pathway by orthology. The organism may not use every step.
Class: Metabolism > Energy metabolism

[F420 biosynthesis, archaea (module M00378, complete in this genome)]
(1) 5-Amino-6-(1-D-ribitylamino)uracil => 5-Amino-5-(4-hydroxybenzyl)-6-(D-ribitylimino)-5,6-dihydrouracil. 5-Amino-6-(1-D-ribitylamino)uracil + L-Tyrosine + S-Adenosyl-L-methionine <=> 5-Amino-5-(4-hydroxybenzyl)-6-(D-ribitylimino)-5,6-dihydrouracil + Iminoglycine + L-Methionine + 5'-Deoxyadenosine (R12161, EC 2.5.1.147). Catalysed by 5-amino-6-(D-ribitylamino)uracil---L-tyrosine 4-hydroxyphenyl transferase: cofH (Hhub_3265).
(2) 5-Amino-5-(4-hydroxybenzyl)-6-(D-ribitylimino)-5,6-dihydrouracil => 7,8-Didemethyl-8-hydroxy-5-deazariboflavin. 5-Amino-5-(4-hydroxybenzyl)-6-(D-ribitylimino)-5,6-dihydrouracil + S-Adenosyl-L-methionine <=> 7,8-Didemethyl-8-hydroxy-5-deazariboflavin + Ammonia + L-Methionine + 5'-Deoxyadenosine (R12162, EC 4.3.1.32). Catalysed by 7,8-didemethyl-8-hydroxy-5-deazariboflavin synthase: cofG (Hhub_3263).
(3) New starting compound: (2S)-2-Phospholactate => (2S)-Lactyl-2-diphospho-5'-guanosine. (2S)-2-Phospholactate + GTP <=> (2S)-Lactyl-2-diphospho-5'-guanosine + Diphosphate (R09397, EC 2.7.7.68). Catalysed by 2-phospho-L-lactate/phosphoenolpyruvate guanylyltransferase: cofC (Hhub_3261).
(4) (2S)-Lactyl-2-diphospho-5'-guanosine + 7,8-Didemethyl-8-hydroxy-5-deazariboflavin => Coenzyme F420-0. 7,8-Didemethyl-8-hydroxy-5-deazariboflavin + (2S)-Lactyl-2-diphospho-5'-guanosine <=> Coenzyme F420-0 + GMP (R09398, EC 2.7.8.28). Catalysed by LPPG:FO 2-phospho-L-lactate transferase: cofD (Hhub_2871).
(5) Coenzyme F420-0 => Coenzyme F420-1. Coenzyme F420-0 + GTP + L-Glutamate <=> Coenzyme F420-1 + GDP + Orthophosphate (R09399, EC 6.3.2.31). Catalysed by coenzyme F420-0:L-glutamate ligase / coenzyme F420-1:gamma-L-glutamate ligase: cofE (Hhub_1107).
(6) Coenzyme F420-1 => Coenzyme F420. Coenzyme F420-1 + GTP + L-Glutamate <=> Coenzyme F420 + GDP + Orthophosphate (R09400, EC 6.3.2.34). Catalysed by coenzyme F420-0:L-glutamate ligase / coenzyme F420-1:gamma-L-glutamate ligase: cofE.

[Formaldehyde assimilation, serine pathway (module M00346, partly present)]
(1) Glycine => L-Serine. 5,10-Methylenetetrahydrofolate + Glycine + H2O <=> Tetrahydrofolate + L-Serine (R00945, EC 2.1.2.1). Catalysed by glycine hydroxymethyltransferase: glyA (Hhub_2666).
(2) L-Serine => Hydroxypyruvate. L-Serine + Glyoxylate <=> Hydroxypyruvate + Glycine (R00588, EC 2.6.1.45). Catalysed by alanine-glyoxylate transaminase / serine-glyoxylate transaminase / serine-pyruvate transaminase: Hhub_2839.
(3) Hydroxypyruvate => D-Glycerate. Reaction R01388. No gene is listed for this step.
(4) D-Glycerate => 2-Phospho-D-glycerate. D-Glycerate + ATP <=> 2-Phospho-D-glycerate + ADP (R08572, EC 2.7.1.165). Catalysed by glycerate 2-kinase: Hhub_2107.
(5) 2-Phospho-D-glycerate <=> Phosphoenolpyruvate. 2-Phospho-D-glycerate <=> Phosphoenolpyruvate + H2O (R00658, EC 4.2.1.11). Catalysed by enolase 1/2/3: eno (Hhub_2767).
(6) Phosphoenolpyruvate => Oxaloacetate. Orthophosphate + Oxaloacetate <=> H2O + Phosphoenolpyruvate + CO2 (R00345, EC 4.1.1.31). Catalysed by phosphoenolpyruvate carboxylase: ppc (Hhub_1919).
(7) Oxaloacetate => (S)-Malate. (S)-Malate + NAD+ <=> Oxaloacetate + NADH + H+ (R00342, EC 1.1.1.37). Catalysed by malate dehydrogenase: mdh (Hhub_3725).
(8) (S)-Malate => L-Malyl-CoA. Reaction R01256. No gene is listed for this step.
(9) L-Malyl-CoA => Glyoxylate. Reaction R00473. No gene is listed for this step.
(10) Glyoxylate => Glycine. Reaction R00588 (Hhub_2839), as in step 2 of module M00346.

[Serine biosynthesis, glycerate-3P => serine (module M00020, partly present)]
(1) 3-Phospho-D-glycerate => 3-Phosphonooxypyruvate. 3-Phospho-D-glycerate + NAD+ <=> 3-Phosphonooxypyruvate + NADH + H+ (R01513, EC 1.1.1.95). Catalysed by D-3-phosphoglycerate dehydrogenase / 2-oxoglutarate reductase: serA (Hhub_3657).
(2) 3-Phosphonooxypyruvate => O-Phospho-L-serine. Reaction R04173. No gene is listed for this step.
(3) O-Phospho-L-serine => L-Serine. O-Phospho-L-serine + H2O <=> L-Serine + Orthophosphate (R00582, EC 3.1.3.3). Catalysed by phosphoserine phosphatase: serB (Hhub_3659).

[Further reactions]
* 5-Formyl-5,6,7,8-tetrahydromethanopterin <=> 5,10-Methenyltetrahydromethanopterin. 5,10-Methenyltetrahydromethanopterin + H2O <=> 5-Formyl-5,6,7,8-tetrahydromethanopterin + H+ (R03464, EC 3.5.4.27). Catalysed by methenyltetrahydromethanopterin cyclohydrolase: mch (Hhub_3179).
* 5,10-Methylenetetrahydromethanopterin => 5-Methyl-5,6,7,8-tetrahydromethanopterin. 5,10-Methylenetetrahydromethanopterin + Reduced coenzyme F420 <=> 5-Methyl-5,6,7,8-tetrahydromethanopterin + Coenzyme F420 (R04464, EC 1.5.98.2). Catalysed by 5,10-methylenetetrahydromethanopterin reductase: mer (Hhub_1106).
* Coenzyme M 7-mercaptoheptanoylthreonine-phosphate heterodisulfide => Coenzyme B + Coenzyme M. Coenzyme B + Coenzyme M + 2 Reduced ferredoxin + 2 CO2 + 2 H+ <=> Coenzyme M 7-mercaptoheptanoylthreonine-phosphate heterodisulfide + 2 Oxidized ferredoxin + 2 Formate (R11944, EC 1.8.98.6). Catalysed by formate dehydrogenase (coenzyme F420) alpha subunit: fdhA (Hhub_2705).
* Acetate <=> Acetyl-CoA. ATP + Acetate + CoA <=> AMP + Diphosphate + Acetyl-CoA (R00235, EC 6.2.1.1). Catalysed by acetyl-CoA synthetase: acs1 (Hhub_1518), acs2 (Hhub_2456), acs8 (Hhub_2458), acs6 (Hhub_4035).
* L-Tyrosine => Tyramine. L-Tyrosine <=> Tyramine + CO2 (R00736, EC 4.1.1.25). Catalysed by tyrosine decarboxylase / aspartate 1-decarboxylase: mfnA (Hhub_1472).
* (2R)-O-Phospho-3-sulfolactate => (2R)-3-Sulfolactate. (2R)-O-Phospho-3-sulfolactate + H2O <=> (2R)-3-Sulfolactate + Orthophosphate (R05789, EC 3.1.3.71). Catalysed by 2-phosphosulfolactate phosphatase: Hhub_4195.
* (2R)-3-Sulfolactate => 3-Sulfopyruvate. (2R)-3-Sulfolactate + NAD+ <=> 3-Sulfopyruvate + NADH + H+ (R07136, EC 1.1.1.37). Catalysed by malate dehydrogenase: mdh.
* Glycerone phosphate <=> D-Fructose 1,6-bisphosphate. D-Fructose 1,6-bisphosphate <=> Glycerone phosphate + D-Glyceraldehyde 3-phosphate (R01068, EC 4.1.2.13). Catalysed by fructose-bisphosphate aldolase, class I: fba (Hhub_1974); fructose-bisphosphate aldolase / 2-amino-3,7-dideoxy-D-threo-hept-6-ulosonate synthase: Hhub_1454.
* D-Fructose 1,6-bisphosphate => D-Fructose 6-phosphate. D-Fructose 1,6-bisphosphate + H2O <=> D-Fructose 6-phosphate + Orthophosphate (R00762, EC 3.1.3.11). Catalysed by fructose-1,6-bisphosphatase I: fbp (Hhub_1973).
* L-Serine => 5,10-Methylenetetrahydromethanopterin. L-Serine + 5,6,7,8-Tetrahydromethanopterin <=> 5,10-Methylenetetrahydromethanopterin + Glycine + H2O (R09099, EC 2.1.2.1). Catalysed by glycine hydroxymethyltransferase: glyA.
* 2-Phospho-D-glycerate <=> 3-Phospho-D-glycerate (R01518, EC 5.4.2.12). Catalysed by 2,3-bisphosphoglycerate-independent phosphoglycerate mutase: gpmI (Hhub_3227).
* Phosphoenolpyruvate => Enolpyruvoyl-2-diphospho-5'-guanosine. Phosphoenolpyruvate + GTP <=> Enolpyruvoyl-2-diphospho-5'-guanosine + Diphosphate (R12646, EC 2.7.7.105). Catalysed by 2-phospho-L-lactate/phosphoenolpyruvate guanylyltransferase: cofC.
* Enolpyruvoyl-2-diphospho-5'-guanosine + 7,8-Didemethyl-8-hydroxy-5-deazariboflavin => Dehydro coenzyme F420-0. Enolpyruvoyl-2-diphospho-5'-guanosine + 7,8-Didemethyl-8-hydroxy-5-deazariboflavin <=> GMP + Dehydro coenzyme F420-0 (R12648, EC 2.7.8.28). Catalysed by LPPG:FO 2-phospho-L-lactate transferase: cofD.
* Formate => CO2. Formate + NAD+ <=> H+ + CO2 + NADH (R00519, EC 1.17.1.9). Catalysed by formate dehydrogenase major subunit: Hhub_1885; formate dehydrogenase iron-sulfur subunit: Hhub_1884.
* Formate => CO2. Formate + Coenzyme F420 <=> CO2 + Reduced coenzyme F420 (R10797, EC 1.17.98.3). Catalysed by formate dehydrogenase (coenzyme F420) alpha subunit: fdhA.
* Acetyl-CoA => Pyruvate. 2 Reduced ferredoxin + Acetyl-CoA + CO2 + 2 H+ <=> 2 Oxidized ferredoxin + Pyruvate + CoA (R01196, EC 1.2.7.1). Catalysed by pyruvate ferredoxin oxidoreductase alpha subunit: porA (Hhub_2752); pyruvate ferredoxin oxidoreductase beta subunit: porB (Hhub_2751).
* Pyruvate => Phosphoenolpyruvate. ATP + Pyruvate + H2O <=> AMP + Phosphoenolpyruvate + Orthophosphate (R00199, EC 2.7.9.2). Catalysed by pyruvate, water dikinase: ppsA (Hhub_1474).

[Modules complete in this genome]
* F420 biosynthesis, archaea (M00378)
